# Akkermansia muciniphila Akk0200

Carbohydrate-active enzymes of this genome, by CAZy family (locus or protein name [GenBank protein]).
Taxonomy ID: 239935
Lineage: cellular organisms; Bacteria; Pseudomonadati; PVC group; Verrucomicrobiota; Verrucomicrobiia; Verrucomicrobiales; Akkermansiaceae; Akkermansia
Glycoside Hydrolases (GH) in 62 proteins; GlycosylTransferases (GT) in 52 proteins; Polysaccharide Lyases (PL) in 1 proteins; Carbohydrate Esterases (CE) in 4 proteins; Carbohydrate-Binding Modules (CBM) in 8 proteins

GH2
  J5W73_08530 [QWO87960.1]
  J5W73_04220 [QWO89221.1]
  J5W73_01520 [QWO88714.1]
  J5W73_08525 [QWO87959.1]
  J5W73_02790 [QWO88957.1]
GH2+CBM32
  J5W73_08535 [QWO87961.1]
GH3
  J5W73_10790 (NagZ) [QWO88380.1]
GH13
  J5W73_08380 [QWO87933.1]
  J5W73_09270 [QWO88095.1]
  J5W73_08970 [QWO88039.1]
GH16
  J5W73_03720 (fragment) [QWO89129.1]
  J5W73_04505 (fragment) [QWO89271.1]
  J5W73_10785 [QWO88379.1]
GH18
  J5W73_11065 [QWO88433.1]
GH20
  J5W73_10320 [QWO89578.1]
  J5W73_10315 [QWO88291.1]
  J5W73_04470 [QWO89264.1]
  J5W73_10925 [QWO88406.1]
  J5W73_08545 [QWO87963.1]
  J5W73_05285 (fragment) [QWO89416.1]
  J5W73_09845 [QWO88203.1]
  J5W73_09285 [QWO88098.1]
  J5W73_02075 [QWO88820.1]
  J5W73_05290 (fragment) [QWO89417.1]
  J5W73_01925 [QWO88791.1]
  J5W73_10985 [QWO88418.1]
GH27
  J5W73_06065 [QWO87508.1]
GH29
  J5W73_00045 [QWO88455.1]
  J5W73_04360 [QWO89242.1]
  J5W73_02050 [QWO88816.1]
  J5W73_00760 [QWO88580.1]
GH31
  J5W73_09580 [QWO88153.1]
GH31+CBM32
  J5W73_05165 [QWO89392.1]
GH33
  J5W73_09390 [QWO88118.1]
  J5W73_03220 [QWO89037.1]
GH35
  J5W73_03950 [QWO89171.1]
GH35+CBM32
  J5W73_08640 [QWO87981.1]
GH36
  J5W73_04405 [QWO89251.1]
  J5W73_01100 [QWO88642.1]
  J5W73_02680 [QWO88936.1]
GH43
  J5W73_03580 [QWO89103.1]
  J5W73_03585 [QWO89104.1]
GH57
  J5W73_09570 [QWO88151.1]
GH63
  J5W73_06480 (fragment) [QWO87577.1]
GH77
  J5W73_08295 [QWO87917.1]
GH84
  J5W73_00280 [QWO88496.1]
GH89
  J5W73_06260 [QWO87540.1]
  J5W73_00320 [QWO88503.1]
GH95
  J5W73_00965 [QWO88615.1]
  J5W73_05730 [QWO87445.1]
GH97
  J5W73_07285 [QWO87730.1]
GH105
  J5W73_04445 [QWO89259.1]
GH109
  J5W73_04740 [QWO89314.1]
  J5W73_00075 [QWO88461.1]
GH110
  J5W73_07520 [QWO87771.1]
GH177
  J5W73_06210 [QWO87535.1]
GH181
  J5W73_07930 [QWO87852.1]
GHnc
  J5W73_06970 [QWO89555.1]
  J5W73_00685 [QWO89502.1]
  J5W73_09440 (fragment) [QWO88128.1]
GT2
  J5W73_04840 [QWO89333.1]
  J5W73_09045 [QWO88054.1]
  J5W73_05490 [QWO89454.1]
  J5W73_03255 [QWO89042.1]
  J5W73_02590 [QWO88919.1]
  J5W73_04860 [QWO89337.1]
  J5W73_04850 [QWO89335.1]
  J5W73_03870 [QWO89156.1]
  J5W73_08100 [QWO87881.1]
  J5W73_10710 [QWO88364.1]
  J5W73_10650 [QWO88352.1]
  J5W73_03885 [QWO89159.1]
  J5W73_10715 [QWO88365.1]
  J5W73_08095 [QWO87880.1]
  J5W73_03260 [QWO89043.1]
GT4
  J5W73_10655 [QWO88353.1]
  J5W73_07195 [QWO87714.1]
  J5W73_03895 [QWO89161.1]
  J5W73_10685 [QWO88359.1]
  J5W73_10690 [QWO88360.1]
  J5W73_09575 [QWO88152.1]
  J5W73_10695 [QWO88361.1]
  J5W73_02300 (fragment) [QWO88864.1]
  J5W73_02295 (fragment) [QWO88863.1]
  J5W73_10660 [QWO88354.1]
  J5W73_10665 [QWO88355.1]
  J5W73_05525 [QWO89461.1]
GT8
  J5W73_03865 [QWO89155.1]
  J5W73_03265 [QWO89044.1]
  J5W73_04830 [QWO89331.1]
GT9
  J5W73_03875 [QWO89157.1]
GT10
  J5W73_03900 [QWO89162.1]
GT11
  J5W73_05835 [QWO87465.1]
  J5W73_04845 [QWO89334.1]
GT19
  J5W73_10505 (LpxB) [QWO88326.1]
GT26
  J5W73_04525 [QWO89275.1]
GT28
  J5W73_03390 (MurG) [QWO89067.1]
  J5W73_04995 [QWO89363.1]
GT30
  J5W73_02460 [QWO88895.1]
GT32
  J5W73_05840 [QWO87466.1]
GT35
  J5W73_01205 (GlgP) [QWO88659.1]
GT51
  J5W73_06370 [QWO87560.1]
  J5W73_00920 [QWO88607.1]
  J5W73_10855 [QWO88392.1]
GT119
  J5W73_03385 [QWO89066.1]
GTnc
  J5W73_03910 [QWO89164.1]
  J5W73_05520 [QWO89460.1]
  J5W73_05830 [QWO87464.1]
  J5W73_03285 [QWO89048.1]
  J5W73_10680 (fragment) [QWO88358.1]
  J5W73_03755 [QWO89134.1]
  J5W73_03280 [QWO89047.1]
PL38
  J5W73_03990 [QWO89176.1]
CE4
  J5W73_07705 [QWO87808.1]
CE9
  J5W73_04875 (NagA) [QWO89340.1]
CE11
  J5W73_09815 [QWO88197.1]
CE20
  J5W73_02360 [QWO88876.1]
CBM32
  J5W73_02055 [QWO88817.1]
CBM32+GH123
  J5W73_04110 (fragment) [QWO89199.1]
CBM50
  J5W73_04205 [QWO89218.1]
CBM51+GH110
  J5W73_02495 [QWO88902.1]
CBMnc
  J5W73_07385 [QWO87747.1]